MapMan bin: Carbohydrate metabolism > oxidative pentose phosphate pathway > non-oxidative phase > transketolase
Species: Cardamine hirsuta
Database: MapMan bin assignment (PLAZA 5.0)
Identifier: 3.9.2.3
Parent bin: Carbohydrate metabolism > oxidative pentose phosphate pathway > non-oxidative phase

Genes assigned to this bin (2):
- CARHR171140
- CARHR248160
